Lysosome - Devosia polycyclovorans
KEGG pathway dpv04142
Organism: Devosia polycyclovorans (Prokaryotes > Bacteria > Alphaproteobacteria > Devosia)
Projected from a reference pathway through KEGG orthologs, so not all of it need apply to this organism.
Class: Cellular Processes > Transport and catabolism

Lysosomes are membrane-delimited organelles in animal cells serving as the cell's main digestive compartment to which all sorts of macromolecules are delivered for degradation. They contain more than 40 hydrolases in an acidic environment (pH of about 5). After synthesis in the ER, lysosomal enzymes are decorated with mannose-6-phosphate residues, which are recognized by mannose-6-phosphate receptors in the trans-Golgi network. They are packaged into clathrin-coated vesicles and are transported to late endosomes. Substances for digestion are acquired by the lysosomes via a series of processes including endocytosis, phagocytosis, and autophagy.

Genes:
- ACE4RL_14500: formylglycine-generating enzyme family protein [K13444; EC 1.8.3.7]
- ACE4RL_00360: beta-N-acetylhexosaminidase [K12373; EC 3.2.1.52]
- ACE4RL_15150: glycoside hydrolase family 2 protein [K01192; EC 3.2.1.25]
